Lipid metabolism > sphingolipid biosynthesis > delta-8 sphingolipid desaturase (SLD)
Lotus japonicus, MapMan bin assignment (PLAZA 5.0)

Identifier: 5.4.10
Parent bin: Lipid metabolism > sphingolipid biosynthesis

Genes assigned to this bin (4):
- Lj2g0000983
- Lj5g0012407
- Lj4g0003083
- Lj4g0007629
